Nucleotide excision repair - Echinicola vietnamensis
KEGG pathway evi03420
Organism: Echinicola vietnamensis (Prokaryotes > Bacteria > Bacteroidota > Echinicola)
Derived from the reference map by orthology, which does not show that the pathway is active here.
Class: Genetic Information Processing > Replication and repair

[Genes]
Echvi_1312: transcription-repair coupling factor Mfd [K03723; EC 5.6.2.4]
Echvi_0867: excinuclease ABC, A subunit [K03701]
Echvi_1138: excinuclease ABC, A subunit [K03701]
Echvi_4035: Excinuclease ATPase subunit [K03701]
Echvi_1215: excinuclease ABC, B subunit [K03702]
Echvi_0619: excinuclease ABC, C subunit [K03703]
Echvi_0292: DNA/RNA helicase, superfamily I [K03657; EC 5.6.2.4]
Echvi_0442: DNA/RNA helicase, superfamily I [K03657; EC 5.6.2.4]
Echvi_1935: DNA/RNA helicase, superfamily I [K03657; EC 5.6.2.4]
Echvi_4445: DNA/RNA helicase, superfamily I [K03657; EC 5.6.2.4]
Echvi_1032: DNA polymerase I [K02335; EC 2.7.7.7]
Echvi_3957: DNA ligase, NAD-dependent [K01972; EC 6.5.1.2]
